Wybutosine-tRNA(Phe) biosynthesis in Chlamydomonas reinhardtii

Class: tRNA modification. Proteins placed by automatic annotation (unreviewed entries).

Member: tRNA 4-demethylwyosine synthase (AdoMet-dependent) (EC 4.1.3.44). Genes: CHLRE_14g623300v5 (A0A2K3CY54)
  N(1)-methylguanosine(37) in tRNA(Phe) + pyruvate + S-adenosyl-L-methionine = 4-demethylwyosine(37) in tRNA(Phe) + 5'-deoxyadenosine + L-methionine + CO2 + H2O [RHEA:36347]
Member: tRNA(Phe) 7-[(3-amino-3-carboxypropyl)-4-demethylwyosine(37)-N(4)]-methyltransferase (EC 2.1.1.282); tRNA(Phe) (4-demethylwyosine(37)-C(7)) aminocarboxypropyltransferase (EC 2.5.1.114). Genes: CHLRE_14g626634v5 (A0A2K3CYD6)
  4-demethyl-7-[(3S)-3-amino-3-carboxypropyl]wyosine(37) in tRNA(Phe) + S-adenosyl-L-methionine = 7-[(3S)-3-amino-3-carboxypropyl]wyosine(37) in tRNA(Phe) + S-adenosyl-L-homocysteine + H(+) [RHEA:36635]
  4-demethylwyosine(37) in tRNA(Phe) + S-adenosyl-L-methionine = 4-demethyl-7-[(3S)-3-amino-3-carboxypropyl]wyosine(37) in tRNA(Phe) + S-methyl-5'-thioadenosine + H(+) [RHEA:36355]
